XMP biosynthesis via de novo pathway in Bipolaris victoriae FI3

Class: Purine metabolism. Proteins placed by automatic annotation (unreviewed entries).

Sub-pathway: XMP from IMP
Step 1 of 1: IMP dehydrogenase (EC 1.1.1.205). Genes: COCVIDRAFT_42351 (W7E6Y4)
  IMP + NAD(+) + H2O = XMP + NADH + H(+) [RHEA:11708]
